# Solute transport > carrier-mediated transport > MPC pyruvate carrier complex

Organism: Ananas comosus
Source: MapMan bin assignment (PLAZA 5.0)

Solute transport > carrier-mediated transport > MPC pyruvate carrier complex > component MPC1 (1):
LOC109723131

Solute transport > carrier-mediated transport > MPC pyruvate carrier complex > component MPC2 (3):
Aco020973 Aco020971 LOC109713728

Identifier: 24.2.22
Parent bin: Solute transport > carrier-mediated transport
Child terms with annotated genes: Solute transport > carrier-mediated transport > MPC pyruvate carrier complex > component MPC1 (1); Solute transport > carrier-mediated transport > MPC pyruvate carrier complex > component MPC2 (3)
